Pathway: Acarbose and validamycin biosynthesis - Spiractinospora alimapuensis
KEGG pathway saiu00525
Organism: Spiractinospora alimapuensis (Prokaryotes > Bacteria > Actinomycetota > Spiractinospora)
Genes are placed on KEGG's reference pathway by orthology. The organism may not use every step.
Class: Metabolism > Biosynthesis of other secondary metabolites

[Reactions]
* Acarbose => Acarbose 7IV-phosphate. ATP + Acarbose <=> ADP + Acarbose 7IV-phosphate (R11184, EC 2.7.1.187). Catalysed by acarbose 7IV-phosphotransferase: J4H86_24555.
* D-Glucose 1-phosphate => dTDP-glucose. dTTP + D-Glucose 1-phosphate <=> Diphosphate + dTDP-glucose (R02328, EC 2.7.7.24). Catalysed by glucose-1-phosphate thymidylyltransferase: rfbA (J4H86_24185).
* dTDP-glucose => dTDP-4-oxo-6-deoxy-D-glucose. dTDP-glucose <=> dTDP-4-oxo-6-deoxy-D-glucose + H2O (R06513, EC 4.2.1.46). Catalysed by dTDP-glucose 4,6-dehydratase: J4H86_24190.
